EMBL GEMs Paramesorhizobium deserti A 3 E: Transport, Inner Membrane (part 1 of 2)
Organism: Paramesorhizobium deserti A 3 E
139 reactions and 130 genes.
The model file names no subsystems; reactions are grouped by the subsystem or pathway that their identifiers have in BiGG, VMH, KEGG or MetaCyc, so a group may be only a fragment of its pathway.

1. 2DHGLCNkt tpp (2DHGLCNkt_tpp)
   H+ [periplasm] + 2-Dehydro-D-gluconate [periplasm] → H+ [cytosol] + 2-Dehydro-D-gluconate [cytosol]

2. 3OXOADPt LPAREN pp RPAREN (3OXOADPt_pp)
   H+ [periplasm] + 3-Oxoadipate [periplasm] ⇌ H+ [cytosol] + 3-Oxoadipate [cytosol]
   Genes: WP_068880710.1

3. 4-hydroxybenzoaldehyde transport in via proton symport  (periplasm) (4HBALDt2pp)
   H+ [periplasm] + 4-Hydroxybenzaldehyde [periplasm] → H+ [cytosol] + 4-Hydroxybenzaldehyde [cytosol]

4. 4 hydroxyphenylacetate transport in via proton symport periplasm (4HOXPACt2pp)
   H+ [periplasm] + 4-Hydroxyphenylacetate [periplasm] → H+ [cytosol] + 4-Hydroxyphenylacetate [cytosol]
   Genes: WP_068882734.1

5. Acetate reversible transport via proton symport (periplasm) (ACt2rpp)
   Acetate [periplasm] + H+ [periplasm] ⇌ Acetate [cytosol] + H+ [cytosol]
   Genes: WP_068879733.1

6. L-alanine transport via ABC system (periplasm) (ALAabcpp)
   ATP [cytosol] + H2O [cytosol] + L-Alanine [periplasm] → ADP [cytosol] + L-Alanine [cytosol] + H+ [cytosol] + Phosphate [cytosol]
   Genes: (WP_068881032.1 and WP_068882597.1 and WP_068883219.1 and WP_068883574.1 and WP_068885264.1) or (WP_068882597.1 and WP_068883215.1 and WP_068883217.1 and WP_068883219.1 and WP_068883574.1) or (WP_068882597.1 and WP_068883215.1 and WP_068883219.1 and WP_068883574.1 and WP_068885264.1)

7. D-alanyl-D-alanine (DalaDala) transport via ABC system (periplasm) (ALAALAabcpp)
   ATP [cytosol] + H2O [cytosol] + D-Alanyl-D-alanine [periplasm] → ADP [cytosol] + D-Alanyl-D-alanine [cytosol] + H+ [cytosol] + Phosphate [cytosol]
   Genes: (WP_068881637.1 and WP_068881638.1 and WP_068881640.1 and WP_068883804.1 and WP_068884791.1) or (WP_068881637.1 and WP_068881638.1 and WP_068883804.1 and WP_068884791.1 and WP_082766430.1) or (WP_068882254.1 and WP_068882255.1 and WP_068882256.1 and WP_068882257.1 and WP_082766293.1)

8. L-alanine transport in via sodium symport (periplasm) (ALAt4pp)
   L-Alanine [periplasm] + Sodium [periplasm] → L-Alanine [cytosol] + Sodium [cytosol]
   Genes: WP_068880508.1

9. Arsenite transporter via sodium antiport (periplasm) (ASO3t4pp)
   Arsenite [cytosol] + Sodium [periplasm] → Sodium [cytosol] + Arsenite [periplasm]
   Genes: WP_068882185.1

10. L-aspartate transport via ABC system (periplasm) (ASPabcpp), EC 3.6.3.21
   ATP [cytosol] + H2O [cytosol] + L-Aspartate [periplasm] → ADP [cytosol] + L-Aspartate [cytosol] + H+ [cytosol] + Phosphate [cytosol]
   Genes: WP_068881901.1 and WP_068881902.1 and WP_068881903.1 and WP_068881904.1

11. Aspartate transport via proton symport (2 H) (periplasm) (ASPt2_2pp)
   L-Aspartate [periplasm] + 2 H+ [periplasm] → L-Aspartate [cytosol] + 2 H+ [cytosol]
   Genes: WP_068879733.1

12. Butanol transport via proton symport (periplasm) (BTOHt2rpp)
   H+ [periplasm] + Butanol [periplasm] ⇌ H+ [cytosol] + Butanol [cytosol]

13. Butanesulfonate transport via ABC system (periplasm) (BUTSO3abcpp)
   ATP [cytosol] + H2O [cytosol] + Butanesulfonate [periplasm] → ADP [cytosol] + Butanesulfonate [cytosol] + H+ [cytosol] + Phosphate [cytosol]
   Genes: WP_068880053.1 and WP_068882002.1 and WP_082766257.1

14. Butyrate transport via proton symport, reversible (periplasm) (BUTt2rpp)
   Butyrate (n-C4:0) [periplasm] + H+ [periplasm] ⇌ Butyrate (n-C4:0) [cytosol] + H+ [cytosol]

15. Benzyl alcohol transport in via proton symport (periplasm) (BZALCt2pp)
   H+ [periplasm] + Benzyl alcohol [periplasm] → H+ [cytosol] + Benzyl alcohol [cytosol]

16. Benzoate transport in via proton symport (periplasm) (BZt1pp)
   H+ [periplasm] + Benzoate [periplasm] → H+ [cytosol] + Benzoate [cytosol]
   Genes: WP_068879733.1

17. L-Cysteinylglycine (Cys-Gly) transport via ABC system (periplasm) (CGLYabcpp)
   ATP [cytosol] + H2O [cytosol] + Cys-Gly [periplasm] → ADP [cytosol] + Cys-Gly [cytosol] + H+ [cytosol] + Phosphate [cytosol]
   Genes: WP_068882254.1 and WP_068882255.1 and WP_068882256.1 and WP_068882257.1 and WP_082766293.1

18. Choline transport via ABC system (periplasm) (CHLabcpp)
   ATP [cytosol] + H2O [cytosol] + Choline [periplasm] → ADP [cytosol] + Choline [cytosol] + H+ [cytosol] + Phosphate [cytosol]
   Genes: WP_068880514.1 and WP_068880515.1 and WP_068880516.1 and WP_068880517.1

19. Choline transport via proton symport (periplasm) (CHLt2pp)
   Choline [periplasm] + H+ [periplasm] → Choline [cytosol] + H+ [cytosol]
   Genes: WP_068883411.1

20. CO2 transporter via diffusion (periplasm) (CO2tpp)
   CO2 [periplasm] ⇌ CO2 [cytosol]
   Genes: none (spontaneous)

21. L-carnitine outward transport (H+ antiport) (CRNt2rpp)
   L-Carnitine [periplasm] + H+ [periplasm] ⇌ L-Carnitine [cytosol] + H+ [cytosol]
   Genes: WP_068880710.1

22. Chromate transport via ABC system (periplasm) (CRO4abcpp)
   ATP [cytosol] + H2O [cytosol] + Chromate [periplasm] → ADP [cytosol] + H+ [cytosol] + Phosphate [cytosol] + Chromate [cytosol]
   Genes: WP_068880211.1 and WP_068880212.1 and WP_068882472.1 and WP_068882473.1

23. D-alanine transport in via proton symport (periplasm) (DALAt2pp)
   D-Alanine [periplasm] + H+ [periplasm] → D-Alanine [cytosol] + H+ [cytosol]

24. 1-deoxy-d-xyluose transport (DXYLUDtpp)
   H+ [periplasm] + 1-deoxy-D-xylulose [periplasm] → 1-deoxy-D-xylulose [cytosol] + H+ [cytosol]

25. Ethanesulfonate transport via ABC system (periplasm) (ETHSO3abcpp)
   ATP [cytosol] + H2O [cytosol] + Ethanesulfonate [periplasm] → ADP [cytosol] + Ethanesulfonate [cytosol] + H+ [cytosol] + Phosphate [cytosol]
   Genes: (WP_068880021.1 and WP_068885217.1 and WP_068885218.1) or (WP_068880053.1 and WP_068882002.1 and WP_082766257.1)

26. Ethanol reversible transport via diffusion (periplasm) (ETOHtrpp)
   Ethanol [periplasm] ⇌ Ethanol [cytosol]
   Genes: none (spontaneous)

27. Fatty-acid--CoA ligase (isobutanoate transport via vectoral Co-A coupling) (FACOAL40It2pp)
   ATP [cytosol] + CoA [cytosol] + H+ [periplasm] + Isobutyrate [periplasm] → AMP [cytosol] + H+ [cytosol] + Diphosphate [cytosol] + Isobutyryl-CoA [cytosol]

28. Iron (II) transport via ABC system (GTP) (periplasm) (FE2Gabcpp)
   GTP [cytosol] + H2O [cytosol] + Fe2+ [periplasm] → Fe2+ [cytosol] + GDP [cytosol] + H+ [cytosol] + Phosphate [cytosol]
   Genes: WP_068883353.1

29. Iron (III) transport via ABC system (GTP) (periplasm) (FE3Gabcpp)
   GTP [cytosol] + H2O [cytosol] + Fe3+ [periplasm] → Fe3+ [cytosol] + GDP [cytosol] + H+ [cytosol] + Phosphate [cytosol]
   Genes: WP_068883353.1

30. Fumarate transport via proton symport (2 H) (periplasm) (FUMt2_2pp)
   Fumarate [periplasm] + 2 H+ [periplasm] → Fumarate [cytosol] + 2 H+ [cytosol]
   Genes: WP_068879733.1

31. Sn-glycerol-3-phosphocholine transport via ABC system (periplasm) (G3PCabcpp)
   ATP [cytosol] + H2O [cytosol] + Sn-Glycero-3-phosphocholine [periplasm] → ADP [cytosol] + Sn-Glycero-3-phosphocholine [cytosol] + H+ [cytosol] + Phosphate [cytosol]
   Genes: (WP_068881610.1 and WP_068881611.1 and WP_068881612.1 and WP_068884665.1) or (WP_068881610.1 and WP_068881611.1 and WP_068881612.1 and WP_068884721.1) or (WP_068881610.1 and WP_068881611.1 and WP_068881612.1 and WP_068884991.1)

32. Sn-glycerol-3-phosphoethanolamine transport via ABC system (periplasm) (G3PEabcpp)
   ATP [cytosol] + H2O [cytosol] + Sn-Glycero-3-phosphoethanolamine [periplasm] → ADP [cytosol] + Sn-Glycero-3-phosphoethanolamine [cytosol] + H+ [cytosol] + Phosphate [cytosol]
   Genes: (WP_068881610.1 and WP_068881611.1 and WP_068881612.1 and WP_068884665.1) or (WP_068881610.1 and WP_068881611.1 and WP_068881612.1 and WP_068884721.1) or (WP_068881610.1 and WP_068881611.1 and WP_068881612.1 and WP_068884991.1)

33. Sn-glycerol-3-phosphoglycerol transport via ABC system (periplasm) (G3PGabcpp)
   ATP [cytosol] + H2O [cytosol] + Glycerophosphoglycerol [periplasm] → ADP [cytosol] + Glycerophosphoglycerol [cytosol] + H+ [cytosol] + Phosphate [cytosol]
   Genes: (WP_068881610.1 and WP_068881611.1 and WP_068881612.1 and WP_068884665.1) or (WP_068881610.1 and WP_068881611.1 and WP_068881612.1 and WP_068884721.1) or (WP_068881610.1 and WP_068881611.1 and WP_068881612.1 and WP_068884991.1)

34. Sn-glycerol-3-phosphoethanolamine transport via ABC system (periplasm) (G3PIabcpp)
   ATP [cytosol] + H2O [cytosol] + Sn-Glycero-3-phospho-1-inositol [periplasm] → ADP [cytosol] + Sn-Glycero-3-phospho-1-inositol [cytosol] + H+ [cytosol] + Phosphate [cytosol]
   Genes: (WP_068881610.1 and WP_068881611.1 and WP_068881612.1 and WP_068884665.1) or (WP_068881610.1 and WP_068881611.1 and WP_068881612.1 and WP_068884721.1) or (WP_068881610.1 and WP_068881611.1 and WP_068881612.1 and WP_068884991.1)

35. Sn-glycerol-3-phosphoserine transport via ABC system (periplasm) (G3PSabcpp)
   ATP [cytosol] + H2O [cytosol] + Glycerophosphoserine [periplasm] → ADP [cytosol] + Glycerophosphoserine [cytosol] + H+ [cytosol] + Phosphate [cytosol]
   Genes: (WP_068881610.1 and WP_068881611.1 and WP_068881612.1 and WP_068884665.1) or (WP_068881610.1 and WP_068881611.1 and WP_068881612.1 and WP_068884721.1) or (WP_068881610.1 and WP_068881611.1 and WP_068881612.1 and WP_068884991.1)

36. D-galactose transport via ABC system (periplasm) (GALabcpp), EC 3.6.3.17
   ATP [cytosol] + H2O [cytosol] + D-Galactose [periplasm] → ADP [cytosol] + D-Galactose [cytosol] + H+ [cytosol] + Phosphate [cytosol]
   Genes: (WP_068880337.1 and WP_068880339.1 and WP_068880341.1) or (WP_068880028.1 and WP_068880029.1 and WP_068880031.1 and WP_068880221.1) or (WP_068880028.1 and WP_068880029.1 and WP_068880031.1 and WP_068880846.1)

37. D-galacturonate transport via proton symport, reversible (periplasm) (GALURt2rpp)
   D-Galacturonate [periplasm] + H+ [periplasm] ⇌ D-Galacturonate [cytosol] + H+ [cytosol]
   Genes: WP_068881176.1

38. D-glucose transport via ABC system (periplasm) (GLCabcpp), EC 3.6.3.17
   ATP [cytosol] + H2O [cytosol] + D-Glucose [periplasm] → ADP [cytosol] + D-Glucose [cytosol] + H+ [cytosol] + Phosphate [cytosol]
   Genes: (WP_068880337.1 and WP_068880339.1 and WP_068880341.1) or (WP_068879833.1 and WP_068879836.1 and WP_068881021.1 and WP_068881022.1)

39. D-glucuronate transport via proton symport, reversible (periplasm) (GLCURt2rpp)
   D-Glucuronate [periplasm] + H+ [periplasm] ⇌ D-Glucuronate [cytosol] + H+ [cytosol]
   Genes: WP_068881176.1

40. L-glutamate transport via ABC system (periplasm) (GLUabcpp), EC 3.6.3.21
   ATP [cytosol] + H2O [cytosol] + L-Glutamate [periplasm] → ADP [cytosol] + L-Glutamate [cytosol] + H+ [cytosol] + Phosphate [cytosol]
   Genes: WP_068881901.1 and WP_068881902.1 and WP_068881903.1 and WP_068881904.1

41. Glycine betaine transport via ABC system (periplasm) (GLYBabcpp)
   ATP [cytosol] + H2O [cytosol] + Glycine betaine [periplasm] → ADP [cytosol] + Glycine betaine [cytosol] + H+ [cytosol] + Phosphate [cytosol]
   Genes: (WP_068880514.1 and WP_068880515.1) or (WP_068882258.1 and WP_068882259.1 and WP_068882660.1) or (WP_068880514.1 and WP_068880515.1 and WP_068880516.1 and WP_068880517.1)

42. Glycine betaine transport via proton symport (periplasm) (GLYBt2pp)
   Glycine betaine [periplasm] + H+ [periplasm] → Glycine betaine [cytosol] + H+ [cytosol]
   Genes: WP_068880710.1

43. Sn-Glycerol 2-phosphate transport via ABC system (periplasm) (GLYC2Pabcpp)
   ATP [cytosol] + H2O [cytosol] + Glycerol 2-phosphate [periplasm] → ADP [cytosol] + Glycerol 2-phosphate [cytosol] + H+ [cytosol] + Phosphate [cytosol]
   Genes: (WP_068881610.1 and WP_068881611.1 and WP_068881612.1 and WP_068884665.1) or (WP_068881610.1 and WP_068881611.1 and WP_068881612.1 and WP_068884721.1) or (WP_068881610.1 and WP_068881611.1 and WP_068881612.1 and WP_068884991.1)

44. Sn-Glycerol 3-phosphate transport via ABC system (periplasm) (GLYC3Pabcpp), EC 3.6.3.20
   ATP [cytosol] + H2O [cytosol] + Glycerol 3-phosphate [periplasm] → ADP [cytosol] + Glycerol 3-phosphate [cytosol] + H+ [cytosol] + Phosphate [cytosol]
   Genes: (WP_068881610.1 and WP_068881611.1 and WP_068881612.1 and WP_068884665.1) or (WP_068881610.1 and WP_068881611.1 and WP_068881612.1 and WP_068884721.1) or (WP_068881610.1 and WP_068881611.1 and WP_068881612.1 and WP_068884991.1)

45. Glycolate transport via proton symport, reversible (periplasm) (GLYCLTt2rpp)
   Glycolate [periplasm] + H+ [periplasm] ⇌ Glycolate [cytosol] + H+ [cytosol]
   Genes: WP_068883277.1

46. Glycerol transport via channel (periplasm) (GLYCtpp)
   Glycerol [cytosol] ⇌ Glycerol [periplasm]
   Genes: none (spontaneous)

47. Glycine transport in via sodium symport (periplasm) (GLYt4pp)
   Glycine [periplasm] + Sodium [periplasm] → Glycine [cytosol] + Sodium [cytosol]
   Genes: WP_068880508.1

48. H2O transport via diffusion (periplasm) (H2Otpp)
   H2O [periplasm] ⇌ H2O [cytosol]
   Genes: WP_068880667.1 (can also be spontaneous)

49. Hexanoate transport via proton symport, reversible (periplasm) (HEXt2rpp)
   H+ [periplasm] + Hexanoate (n-C6:0) [periplasm] ⇌ H+ [cytosol] + Hexanoate (n-C6:0) [cytosol]

50. L-histidine transport via ABC system (periplasm) (HISabcpp), EC 3.6.3.21
   ATP [cytosol] + H2O [cytosol] + L-Histidine [periplasm] → ADP [cytosol] + H+ [cytosol] + L-Histidine [cytosol] + Phosphate [cytosol]
   Genes: (WP_068880635.1 and WP_068884667.1) or (WP_068881901.1 and WP_068881902.1 and WP_068881903.1 and WP_068881904.1)

51. H+/K+ gastric/non-gastric P-ATPase and ABC ATPase (periplasm) (HKtpp), EC 3.6.3.12
   ATP [cytosol] + H2O [cytosol] + Potassium [periplasm] → ADP [cytosol] + Potassium [cytosol] + Phosphate [cytosol] + H+ [periplasm]
   Genes: WP_068883630.1 and WP_068884334.1 and WP_068884335.1

52. L-isoleucine transport via ABC system (periplasm) (ILEabcpp)
   ATP [cytosol] + H2O [cytosol] + L-Isoleucine [periplasm] → ADP [cytosol] + H+ [cytosol] + L-Isoleucine [cytosol] + Phosphate [cytosol]
   Genes: (WP_068881901.1 and WP_068881902.1 and WP_068881903.1 and WP_068881904.1) or (WP_068881032.1 and WP_068882597.1 and WP_068883217.1 and WP_068883219.1 and WP_068883574.1) or (WP_068881032.1 and WP_068882597.1 and WP_068883219.1 and WP_068883574.1 and WP_068885264.1) or (WP_068882597.1 and WP_068883215.1 and WP_068883217.1 and WP_068883219.1 and WP_068883574.1) or (WP_068882597.1 and WP_068883215.1 and WP_068883219.1 and WP_068883574.1 and WP_068885264.1) or (WP_068883211.1 and WP_068883215.1 and WP_068883219.1 and WP_068883574.1 and WP_068885264.1)

53. Isethionate transport via ABC system (periplasm) (ISETACabcpp)
   ATP [cytosol] + H2O [cytosol] + Isethionic acid [periplasm] → ADP [cytosol] + H+ [cytosol] + Isethionic acid [cytosol] + Phosphate [cytosol]
   Genes: (WP_068880021.1 and WP_068885217.1 and WP_068885218.1) or (WP_068880053.1 and WP_068882002.1 and WP_082766257.1)

54. KDO(2)-lipid IV A transport via ABC system (periplasm) (K2L4Aabcpp)
   ATP [cytosol] + H2O [cytosol] + KDO(2)-lipid IV(A) [cytosol] → ADP [cytosol] + H+ [cytosol] + Phosphate [cytosol] + KDO(2)-lipid IV(A) [periplasm]
   Genes: WP_068880099.1

55. L-leucine transport via ABC system (periplasm) (LEUabcpp)
   ATP [cytosol] + H2O [cytosol] + L-Leucine [periplasm] → ADP [cytosol] + H+ [cytosol] + L-Leucine [cytosol] + Phosphate [cytosol]
   Genes: (WP_068881032.1 and WP_068883217.1 and WP_068883219.1 and WP_068883574.1) or (WP_068881901.1 and WP_068881902.1 and WP_068881903.1 and WP_068881904.1) or (WP_068881032.1 and WP_068882597.1 and WP_068883217.1 and WP_068883219.1 and WP_068883574.1) or (WP_068881032.1 and WP_068882597.1 and WP_068883219.1 and WP_068883574.1 and WP_068885264.1) or (WP_068882597.1 and WP_068883215.1 and WP_068883217.1 and WP_068883219.1 and WP_068883574.1) or (WP_068882597.1 and WP_068883215.1 and WP_068883219.1 and WP_068883574.1 and WP_068885264.1) or (WP_068883211.1 and WP_068883215.1 and WP_068883219.1 and WP_068883574.1 and WP_068885264.1)

56. D-Malate transport via proton symport (2 H) (periplasm) (MALDt2_2pp)
   2 H+ [periplasm] + D-Malate [periplasm] → 2 H+ [cytosol] + D-Malate [cytosol]
   Genes: WP_068879733.1

57. Malate transport via proton symport (2 H) (periplasm) (MALt2_2pp)
   2 H+ [periplasm] + L-Malate [periplasm] → 2 H+ [cytosol] + L-Malate [cytosol]
   Genes: WP_068879733.1

58. Melibiose transport in via antiport (periplasm) (MELIBt3ipp)
   Melibiose [cytosol] + H+ [periplasm] → H+ [cytosol] + Melibiose [periplasm]
   Genes: WP_068882215.1

59. Methanol reversible transport via diffusion (periplasm) (MEOHtrpp)
   Methanol [periplasm] ⇌ Methanol [cytosol]
   Genes: none (spontaneous)

60. L-methionine transport via ABC system (periplasm) (METabcpp)
   ATP [cytosol] + H2O [cytosol] + L-Methionine [periplasm] → ADP [cytosol] + H+ [cytosol] + L-Methionine [cytosol] + Phosphate [cytosol]
   Genes: (WP_068882850.1 and WP_082766372.1) or (WP_068882849.1 and WP_068882850.1 and WP_082766372.1) or (WP_068881901.1 and WP_068881902.1 and WP_068881903.1 and WP_068881904.1)

61. Methanesulfonate transport via ABC system (periplasm) (MSO3abcpp)
   ATP [cytosol] + H2O [cytosol] + Methanesulfonate [periplasm] → ADP [cytosol] + H+ [cytosol] + Methanesulfonate [cytosol] + Phosphate [cytosol]
   Genes: (WP_068880021.1 and WP_068885217.1 and WP_068885218.1) or (WP_068880053.1 and WP_068882002.1 and WP_082766257.1)

62. Nitrate transport in via proton symport (periplasm) (NO3t2pp)
   H+ [periplasm] + Nitrate [periplasm] → H+ [cytosol] + Nitrate [cytosol]
   Genes: WP_068881090.1

63. Oxaloacetate transport via proton symport 2 H  periplasm (OAAt2_2pp)
   2 H+ [periplasm] + Oxaloacetate [periplasm] → 2 H+ [cytosol] + Oxaloacetate [cytosol]
   Genes: WP_068879733.1

64. Ornithine transport via ABC system (periplasm) (ORNabcpp), EC 3.6.3.21
   ATP [cytosol] + H2O [cytosol] + Ornithine [periplasm] → ADP [cytosol] + H+ [cytosol] + Ornithine [cytosol] + Phosphate [cytosol]
   Genes: WP_068880042.1 and WP_068880043.1 and WP_068881750.1 and WP_068882004.1

65. Orotate transport via proton symport (2 H) (periplasm) (OROTt2_2pp)
   2 H+ [periplasm] + Orotate [periplasm] → 2 H+ [cytosol] + Orotate [cytosol]
   Genes: WP_068879733.1

66. Oxalate:Formate antiporter (periplasm) (OXFOt4pp)
   Formate [cytosol] + Oxalate [periplasm] ⇌ Oxalate [cytosol] + Formate [periplasm]
   Genes: WP_068884591.1

67. Phosphatidate transport via ABC system (n-C12:0, periplasm) (PA120abcpp)
   ATP [cytosol] + H2O [cytosol] + 1,2-didodecanoyl-sn-glycerol 3-phosphate [cytosol] → ADP [cytosol] + H+ [cytosol] + Phosphate [cytosol] + 1,2-didodecanoyl-sn-glycerol 3-phosphate [periplasm]
   Genes: WP_068880099.1

68. Phosphatidate transport via ABC system (n-C14:0, periplasm) (PA140abcpp)
   ATP [cytosol] + H2O [cytosol] + 1,2-ditetradecanoyl-sn-glycerol 3-phosphate [cytosol] → ADP [cytosol] + H+ [cytosol] + Phosphate [cytosol] + 1,2-ditetradecanoyl-sn-glycerol 3-phosphate [periplasm]
   Genes: WP_068880099.1

69. Phosphatidate transport via ABC system (n-C14:1, periplasm) (PA141abcpp)
   ATP [cytosol] + H2O [cytosol] + 1,2-ditetradec-7-enoyl-sn-glycerol 3-phosphate [cytosol] → ADP [cytosol] + H+ [cytosol] + Phosphate [cytosol] + 1,2-ditetradec-7-enoyl-sn-glycerol 3-phosphate [periplasm]
   Genes: WP_068880099.1

70. Phosphatidate transport via ABC system (n-C16:0, periplasm) (PA160abcpp)
   ATP [cytosol] + H2O [cytosol] + 1,2-dihexadecanoyl-sn-glycerol 3-phosphate [cytosol] → ADP [cytosol] + H+ [cytosol] + Phosphate [cytosol] + 1,2-dihexadecanoyl-sn-glycerol 3-phosphate [periplasm]
   Genes: WP_068880099.1

71. Phosphatidate transport via ABC system (n-C16:1, periplasm) (PA161abcpp)
   ATP [cytosol] + H2O [cytosol] + 1,2-dihexadec-9-enoyl-sn-glycerol 3-phosphate [cytosol] → ADP [cytosol] + H+ [cytosol] + Phosphate [cytosol] + 1,2-dihexadec-9-enoyl-sn-glycerol 3-phosphate [periplasm]
   Genes: WP_068880099.1